Glycerophospholipid metabolism in Alteraurantiacibacter aquimixticola

Class: Membrane lipid metabolism. Proteins placed by automatic annotation (unreviewed entries).

Member: glycerol-3-phosphate dehydrogenase [NAD(P)(+)] (EC 1.1.1.94); glycerol-3-phosphate dehydrogenase (NAD(+)) (EC 1.1.1.8). Genes: gpsA (E5222_10155, A0A4T3F0Y6)
  sn-glycerol 3-phosphate + NAD(+) = dihydroxyacetone phosphate + NADH + H(+) [RHEA:11092]
  sn-glycerol 3-phosphate + NADP(+) = dihydroxyacetone phosphate + NADPH + H(+) [RHEA:11096]
